Organism: Paenibacillus amylolyticus. Proteins placed by automatic annotation (unreviewed entries).

Sub-pathway: L-homocysteine from S-adenosyl-L-homocysteine
Step 1 of 1: adenosylhomocysteinase (EC 3.13.2.1). Genes: ahcY (EC604_02145, A0A5M9WM47)
  S-adenosyl-L-homocysteine + H2O = L-homocysteine + adenosine [RHEA:21708]

Pathway: L-homocysteine biosynthesis (amino-acid biosynthesis) in Paenibacillus amylolyticus.
